L-phenylalanine biosynthesis in Corynebacterium comes

Class: Amino-acid biosynthesis. Proteins placed by automatic annotation (unreviewed entries).

Sub-pathway: phenylpyruvate from prephenate
Step 1 of 1: prephenate dehydratase (EC 4.2.1.51). Genes: pheA (CETAM_12525, A0A6B8W485)
  prephenate + H(+) = 3-phenylpyruvate + CO2 + H2O [RHEA:21648]
